# Photosynthesis > photophosphorylation > photosystem II > PS-II complex > oxygen-evolving center (OEC) extrinsic components > component OEC16/PsbQ

Organism: Lolium perenne
Source: MapMan bin assignment (PLAZA 5.0)

Genes assigned to this bin (1):
- V3.Lp_chr2_0G7352

Identifier: 1.1.1.2.2.3
Parent bin: Photosynthesis > photophosphorylation > photosystem II > PS-II complex > oxygen-evolving center (OEC) extrinsic components
